MapMan bin: Nucleotide metabolism > pyrimidines > phosphotransfers > uridylate kinase
Species: Brassica napus
Database: MapMan bin assignment (PLAZA 5.0)
Identifier: 6.2.3.1
Parent bin: Nucleotide metabolism > pyrimidines > phosphotransfers

Genes assigned to this bin (10):
- C07p41710
- A06p36780
- A02p39310
- A01p16570
- C09p06420
- A09p05810
- A09p52460
- C01p20780
- C02p59030
- C08p35200
